MapMan bin: Amino acid metabolism > biosynthesis > pyruvate family
Species: Prasinoderma coloniale
Database: MapMan bin assignment (PLAZA 5.0)
Identifier: 4.1.3
Parent bin: Amino acid metabolism > biosynthesis
Child terms with annotated genes: Amino acid metabolism > biosynthesis > pyruvate family > pyruvate-derived amino acids (9)

Amino acid metabolism > biosynthesis > pyruvate family > pyruvate-derived amino acids (9):
PRCOL_00001161, PRCOL_00005212, PRCOL_00004433, PRCOL_00004605, PRCOL_00003526, PRCOL_00005233, PRCOL_00005867, PRCOL_00006259, PRCOL_00005526
